A KEGG organism pathway
Organism: Mycolicibacterium poriferae (Prokaryotes > Bacteria > Actinomycetota > Mycolicibacterium)
The steps and any description are KEGG's general ones. This genome's genes are matched to them by orthology.

Reactions:
* L-Selenocysteine => L-Alanine + Hydrogen selenide. L-Selenocysteine + Reduced acceptor <=> Hydrogen selenide + L-Alanine + Acceptor (R03599, EC 4.4.1.16). Catalysed by cysteine desulfurase / selenocysteine lyase: csd (MPOR_30460).
* Selenate => Adenylyl selenate. ATP + Selenate <=> Diphosphate + Adenylyl selenate (R04929, EC 2.7.7.4). Catalysed by bifunctional enzyme CysN/CysC: cysNC (MPOR_44900); sulfate adenylyltransferase subunit 2: cysD (MPOR_44910).
* Se-Methyl-L-selenocysteine => Methaneselenol. Se-Methyl-L-selenocysteine + H2O <=> Pyruvate + Ammonia + Methaneselenol (R09366, EC 4.4.1.1). Catalysed by cystathionine gamma-lyase: MPOR_24760.
* L-Selenocysteine => L-Selenocystathionine. O-Phosphorylhomoserine + L-Selenocysteine <=> L-Selenocystathionine + Orthophosphate (R04944, EC 2.5.1.48). Catalysed by cystathionine gamma-synthase: MPOR_47350.
* Selenohomocysteine => L-Selenomethionine. Selenohomocysteine + 5-Methyltetrahydropteroyltri-L-glutamate <=> L-Selenomethionine + Tetrahydropteroyltri-L-glutamate (R09365, EC 2.1.1.13). Catalysed by 5-methyltetrahydrofolate--homocysteine methyltransferase: MPOR_36700.
* L-Selenomethionine => Methaneselenol. L-Selenomethionine + H2O <=> Methaneselenol + Ammonia + 2-Oxobutanoate (R04770, EC 4.4.1.1). Catalysed by cystathionine gamma-lyase: MPOR_24760.
* L-Selenomethionine => Selenomethionyl-tRNA(Met). ATP + L-Selenomethionine + tRNA(Met) <=> AMP + Diphosphate + Selenomethionyl-tRNA(Met) (R04773, EC 6.1.1.10). Catalysed by methionyl-tRNA synthetase: metG (MPOR_49410).
* L-Selenocysteine => L-Selenocystathionine. O-Succinyl-L-homoserine + L-Selenocysteine <=> L-Selenocystathionine + Succinate (R04946, EC 2.5.1.48). Catalysed by cystathionine gamma-synthase: MPOR_47350.
* Selenate => Selenite. Selenite + H2O + Ferricytochrome c <=> Selenate + Ferrocytochrome c (R07229, EC 1.97.1.9). Catalysed by putative selenate reductase molybdopterin-binding subunit: MPOR_36610.
* Selenite => Hydrogen selenide. Hydrogen selenide + 3 NADP+ + 3 H2O <=> Selenite + 3 NADPH + 5 H+ (R03596, EC 1.8.1.9). Catalysed by thioredoxin reductase (NADPH): trxB (MPOR_05520), MPOR_16520, trxB1 (MPOR_16650), trx_2 (MPOR_30550).
* Methylselenic acid => Methaneselenol. 2 NADPH + 2 H+ + Methylselenic acid <=> 2 NADP+ + 2 H2O + Methaneselenol (R09372, EC 1.8.1.9). Catalysed by thioredoxin reductase (NADPH): trxB, MPOR_16520, trxB1, trx_2.

This pathway is Selenocompound metabolism - Mycolicibacterium poriferae.
KEGG pathway mpof00450
Class: Metabolism > Metabolism of other amino acids
